Pathway: Glutathione metabolism - Corynebacterium casei
KEGG pathway ccg00480
Organism: Corynebacterium casei (Prokaryotes > Bacteria > Actinomycetota > Corynebacterium)
Projected from a reference pathway through KEGG orthologs, so not all of it need apply to this organism.
Class: Metabolism > Metabolism of other amino acids

Reactions:
L-Glutamate => gamma-L-Glutamyl-L-cysteine. ATP + L-Glutamate + L-Cysteine <=> ADP + Orthophosphate + gamma-L-Glutamyl-L-cysteine (R00894, EC 6.3.2.2). Catalysed by glutamate---cysteine ligase / carboxylate-amine ligase: CCASEI_12705.
5-Oxoproline => L-Glutamate. ATP + 5-Oxoproline + 2 H2O <=> ADP + Orthophosphate + L-Glutamate (R00251, EC 3.5.2.9). Catalysed by 5-oxoprolinase (ATP-hydrolysing) subunit A: CCASEI_13275.
Cys-Gly => Glycine + L-Cysteine. Cys-Gly + H2O <=> L-Cysteine + Glycine (R00899, EC 3.4.11.1, 3.4.11.2). Catalysed by leucyl aminopeptidase: CCASEI_05330; aminopeptidase N: CCASEI_11085, CCASEI_14090.
R-S-Cysteinylglycine => S-Substituted L-cysteine + Glycine. R-S-Cysteinylglycine + H2O <=> S-Substituted L-cysteine + Glycine (R04951, EC 3.4.11.1, 3.4.11.2). Catalysed by leucyl aminopeptidase: CCASEI_05330; aminopeptidase N: CCASEI_11085, CCASEI_14090.
NADP+ => NADPH. Isocitrate + NADP+ <=> 2-Oxoglutarate + CO2 + NADPH + H+ (R00267, EC 1.1.1.42). Catalysed by isocitrate dehydrogenase: CCASEI_03345.
NADP+ => NADPH. 6-Phospho-D-gluconate + NADP+ <=> D-Ribulose 5-phosphate + CO2 + NADPH + H+ (R01528, EC 1.1.1.44). Catalysed by 6-phosphogluconate dehydrogenase: CCASEI_07095.
NADP+ => NADPH. beta-D-Glucose 6-phosphate + NADP+ <=> D-Glucono-1,5-lactone 6-phosphate + NADPH + H+ (R02736, EC 1.1.1.363, 1.1.1.49). Catalysed by glucose-6-phosphate 1-dehydrogenase: CCASEI_07475.

Compounds on the reference map, across all species:
NADPH; NADP+; Acetyl-CoA; L-Glutamate; Glycine; Glutathione; Ascorbate; L-Ornithine; L-Cysteine; Glutathione disulfide; Putrescine; L-Amino acid; Spermidine; gamma-L-Glutamyl-L-cysteine; Spermine; RX; Cys-Gly; Cadaverine; 5-Oxoproline; Trypanothione; R-S-Glutathione; Trypanothione disulfide; Bis-gamma-glutamylcystine; (5-L-Glutamyl)-L-amino acid; Dehydroascorbate; S-Substituted L-cysteine; S-Substituted N-acetyl-L-cysteine; R-S-Cysteinylglycine; Glutathionylspermidine; Glutathionylspermine; Bis(glutathionyl)spermine; Bis(glutathionyl)spermine disulfide; Aminopropylcadaverine; Glutathionylaminopropylcadaverine; Homotrypanothione; Homotrypanothione disulfide; Tryparedoxin; Tryparedoxin disulfide

Related pathways:
Arginine biosynthesis; Alanine, aspartate and glutamate metabolism; Cysteine and methionine metabolism; Taurine and hypotaurine metabolism; Cyanoamino acid metabolism
